Pathway: Bacterial secretion system - Corynebacterium auriscanis
KEGG pathway caus03070
Organism: Corynebacterium auriscanis (Prokaryotes > Bacteria > Actinomycetota > Corynebacterium)
Projected from a reference pathway through KEGG orthologs, so not all of it need apply to this organism.
Only part of this genome's gene assignments is listed here.
Class: Environmental Information Processing > Membrane transport

Gram-negative bacteria secrete a wide range of proteins whose functions include biogenesis of organelles, such as pilli and flagella, nutrient acquisition, virulence, and efflux of drugs and other toxins. Six distinct secretion systems have been shown to mediate protein export through the inner and outer membranes of Gram-negative bacteria. These pathways are highly conserved throughout the Gram-negative bacterial species. In Gram-positive bacteria, secreted proteins are commonly translocated across the single membrane by the Sec pathway or the two-arginine (Tat) pathway.

Genes:
- CAURIC_09985: preprotein translocase subunit SecE [K03073]
- CAURIC_09645: preprotein translocase subunit SecY [K03076]
- ffh (CAURIC_06530): signal recognition particle subunit SRP54 [K03106; EC 3.6.5.4]
- ftsY (CAURIC_06540): fused signal recognition particle receptor [K03110]
- tatC (CAURIC_05165): sec-independent protein translocase protein TatC [K03118]
- misCB (CAURIC_00845): YidC/Oxa1 family membrane protein insertase [K03217]
- yidC (CAURIC_11420): YidC/Oxa1 family membrane protein insertase [K03217]
